# Lysine degradation - Francisella salimarina
KEGG pathway fsr00310
Organism: Francisella salimarina (Prokaryotes > Bacteria > other Gammaproteobacteria > Francisella)
Derived from the reference map by orthology, which does not show that the pathway is active here.
Class: Metabolism > Amino acid metabolism

## Reactions
* 5-Oxopentanoate <=> Glutarate. 5-Oxopentanoate + NAD+ + H2O <=> Glutarate + NADH + H+ (R02401, EC 1.2.1.20). Catalysed by succinate-semialdehyde dehydrogenase / glutarate-semialdehyde dehydrogenase: KQR59_00585.
* L-2-Aminoadipate 6-semialdehyde <=> L-2-Aminoadipate (R13037). Catalysed by L-aminoadipate-semialdehyde dehydrogenase: KQR59_05365.
* [Dihydrolipoyllysine-residue succinyltransferase] S-glutaryldihydrolipoyllysine => Glutaryl-CoA. Glutaryl-CoA + Enzyme N6-(dihydrolipoyl)lysine <=> CoA + [Dihydrolipoyllysine-residue succinyltransferase] S-glutaryldihydrolipoyllysine (R02571, EC 2.3.1.61). Catalysed by 2-oxoglutarate dehydrogenase E2 component (dihydrolipoamide succinyltransferase): odhB (KQR59_08580).
* Enzyme N6-(dihydrolipoyl)lysine => Enzyme N6-(lipoyl)lysine. Enzyme N6-(dihydrolipoyl)lysine + NAD+ <=> Enzyme N6-(lipoyl)lysine + NADH + H+ (R07618, EC 1.8.1.4). Catalysed by dihydrolipoyl dehydrogenase: lpdA (KQR59_07745).
* L-Lysine => Cadaverine. L-Lysine <=> Cadaverine + CO2 (R00462, EC 4.1.1.18). Catalysed by lysine decarboxylase: KQR59_02465.
